A KEGG organism pathway
Organism: Klebsiella huaxiensis (Prokaryotes > Bacteria > Enterobacteria > Klebsiella)
Derived from the reference map by orthology, which does not show that the pathway is active here.

Reaction sequence 1
1) GTP => 2,5-Diamino-6-(5-phospho-D-ribosylamino)pyrimidin-4(3H)-one. GTP + 4 H2O <=> Formate + 2,5-Diamino-6-(5-phospho-D-ribosylamino)pyrimidin-4(3H)-one + 2 Orthophosphate (R00425, EC 3.5.4.25). Catalysed by GTP cyclohydrolase II: ribA (DA718_16220).
2) 2,5-Diamino-6-(5-phospho-D-ribosylamino)pyrimidin-4(3H)-one => 5-Amino-6-(5'-phosphoribosylamino)uracil. 2,5-Diamino-6-(5-phospho-D-ribosylamino)pyrimidin-4(3H)-one + H2O <=> 5-Amino-6-(5'-phosphoribosylamino)uracil + Ammonia (R03459, EC 3.5.4.26). Catalysed by diaminohydroxyphosphoribosylaminopyrimidine deaminase / 5-amino-6-(5-phosphoribosylamino)uracil reductase: ribD (DA718_22300).
3) 5-Amino-6-(5'-phosphoribosylamino)uracil => 5-Amino-6-(5'-phospho-D-ribitylamino)uracil. 5-Amino-6-(5'-phospho-D-ribitylamino)uracil + NADP+ <=> 5-Amino-6-(5'-phosphoribosylamino)uracil + NADPH + H+ (R03458, EC 1.1.1.193). Catalysed by diaminohydroxyphosphoribosylaminopyrimidine deaminase / 5-amino-6-(5-phosphoribosylamino)uracil reductase: ribD.
4) 5-Amino-6-(5'-phospho-D-ribitylamino)uracil => 5-Amino-6-(1-D-ribitylamino)uracil. 5-Amino-6-(5'-phospho-D-ribitylamino)uracil + H2O <=> 5-Amino-6-(1-D-ribitylamino)uracil + Orthophosphate (R07280, EC 3.1.3.104). Catalysed by FMN hydrolase / 5-amino-6-(5-phospho-D-ribitylamino)uracil phosphatase: DA718_18925; FMN hydrolase / 5-amino-6-(5-phospho-D-ribitylamino)uracil phosphatase: yigB (DA718_28290); 5-amino-6-(5-phospho-D-ribitylamino)uracil phosphatase: DA718_12360.
5) New starting compound: D-Ribulose 5-phosphate => L-3,4-Dihydroxybutan-2-one 4-phosphate. D-Ribulose 5-phosphate <=> L-3,4-Dihydroxybutan-2-one 4-phosphate + Formate (R07281, EC 4.1.99.12). Catalysed by 3,4-dihydroxy 2-butanone 4-phosphate synthase: ribB (DA718_04040).
6) 5-Amino-6-(1-D-ribitylamino)uracil + L-3,4-Dihydroxybutan-2-one 4-phosphate => 6,7-Dimethyl-8-(D-ribityl)lumazine. 5-Amino-6-(1-D-ribitylamino)uracil + L-3,4-Dihydroxybutan-2-one 4-phosphate <=> 6,7-Dimethyl-8-(D-ribityl)lumazine + 2 H2O + Orthophosphate (R04457, EC 2.5.1.78). Catalysed by 6,7-dimethyl-8-ribityllumazine synthase: DA718_22295.
7) 6,7-Dimethyl-8-(D-ribityl)lumazine => Riboflavin. 2 6,7-Dimethyl-8-(D-ribityl)lumazine <=> Riboflavin + 5-Amino-6-(1-D-ribitylamino)uracil (R00066, EC 2.5.1.9). Catalysed by riboflavin synthase: DA718_12880.
8) Riboflavin => FMN. ATP + Riboflavin <=> ADP + FMN (R00549, EC 2.7.1.26). Catalysed by riboflavin kinase / FMN adenylyltransferase: DA718_24260.
9) FMN => FAD. ATP + FMN <=> Diphosphate + FAD (R00161, EC 2.7.7.2). Catalysed by riboflavin kinase / FMN adenylyltransferase: DA718_24260.

Further reactions
FMN => Riboflavin. FMN + H2O <=> Riboflavin + Orthophosphate (R00548, EC 3.1.3.102, 3.1.3.2). Catalysed by 4-phytase / acid phosphatase: DA718_20335; acid phosphatase (class A): DA718_16595; FMN hydrolase / 5-amino-6-(5-phospho-D-ribitylamino)uracil phosphatase: DA718_18925; FMN hydrolase / 5-amino-6-(5-phospho-D-ribitylamino)uracil phosphatase: yigB.
Riboflavin => Reduced riboflavin. Reduced riboflavin + NADP+ <=> Riboflavin + NADPH + H+ (R05707, EC 1.5.1.41). Catalysed by NAD(P)H-flavin reductase: DA718_28010.
FMN => Reduced FMN. Reduced FMN + NAD+ <=> FMN + NADH + H+ (R05705, EC 1.5.1.36, 1.5.1.41). Catalysed by flavin reductase (NADH): DA718_24795; NAD(P)H-flavin reductase: DA718_28010.
Dimethylallyl phosphate + Reduced FMN => Prenylated FMNH2. Dimethylallyl phosphate + Reduced FMN <=> Prenylated FMNH2 + Orthophosphate (R11225, EC 2.5.1.129). Catalysed by flavin prenyltransferase: DA718_04910, DA718_05985, DA718_08285.
FMN => Reduced FMN. Reduced FMN + NADP+ <=> FMN + NADPH + H+ (R05706, EC 1.5.1.38). Catalysed by FMN reductase: ssuE (DA718_18385).
Riboflavin => Reduced riboflavin. Reduced riboflavin + NAD+ <=> Riboflavin + NADH + H+ (R09750, EC 1.5.1.36, 1.5.1.41). Catalysed by flavin reductase (NADH): DA718_24795; NAD(P)H-flavin reductase: DA718_28010.
FAD => FADH2. FADH2 + NAD+ <=> FAD + NADH + H+ (R09748, EC 1.5.1.36). Catalysed by flavin reductase (NADH): DA718_24795.
Dimethylallyl diphosphate => Dimethylallyl phosphate. Dimethylallyl diphosphate + H2O <=> Dimethylallyl phosphate + Orthophosphate (R12896, EC 3.6.1.-). Catalysed by ADP-ribose diphosphatase: DA718_04100; phosphatase NudJ: DA718_16945.
Prenol => Dimethylallyl phosphate. Prenol + ATP <=> Dimethylallyl phosphate + ADP (R12897, EC 2.7.1.-). Catalysed by hydroxyethylthiazole kinase: DA718_09335.

Other genes on the map
DA718_27460: class

This pathway is Riboflavin metabolism - Klebsiella huaxiensis.
KEGG pathway klw00740
Class: Metabolism > Metabolism of cofactors and vitamins

Modules complete in this genome
Riboflavin biosynthesis, plants and bacteria, GTP => riboflavin/FMN/FAD (M00125)
